Carotenoid biosynthesis - Eggerthella guodeyinii
KEGG pathway egd00906
Organism: Eggerthella guodeyinii (Prokaryotes > Bacteria > Actinomycetota > Eggerthella)
Projected from a reference pathway through KEGG orthologs, so not all of it need apply to this organism.
Class: Metabolism > Metabolism of terpenoids and polyketides

[Reactions]
- 15-cis-Phytoene => all-trans-Phytofluene. 15-cis-Phytoene + Acceptor <=> all-trans-Phytofluene + Reduced acceptor (R09692, EC 1.3.99.28, 1.3.99.29, 1.3.99.31). Catalysed by phytoene desaturase: crtI (GS424_012840).
- all-trans-Phytofluene => all-trans-zeta-Carotene. all-trans-Phytofluene + Acceptor <=> all-trans-zeta-Carotene + Reduced acceptor (R04787, EC 1.3.99.28, 1.3.99.29, 1.3.99.31). Catalysed by phytoene desaturase: crtI.
- all-trans-zeta-Carotene => all-trans-Neurosporene. all-trans-zeta-Carotene + Reduced acceptor + Oxygen <=> all-trans-Neurosporene + 2 H2O + Acceptor (R04798, EC 1.3.99.26, 1.3.99.28, 1.3.99.31). Catalysed by phytoene desaturase: crtI.
- all-trans-Neurosporene => Lycopene. all-trans-Neurosporene + Reduced acceptor + Oxygen <=> Lycopene + Acceptor + 2 H2O (R04800, EC 1.3.99.26, 1.3.99.31). Catalysed by phytoene desaturase: crtI.
- trans,trans-Farnesyl diphosphate => Presqualene diphosphate. 2 trans,trans-Farnesyl diphosphate <=> Diphosphate + Presqualene diphosphate (R00702, EC 2.5.1.96). Catalysed by 4,4'-diapophytoene synthase: GS424_012835.
- Presqualene diphosphate => 4,4'-Diapophytoene. Presqualene diphosphate <=> 4,4'-Diapophytoene + Diphosphate (R09793, EC 2.5.1.96). Catalysed by 4,4'-diapophytoene synthase: GS424_012835.
